Organism: Fluviicoccus keumensis. Proteins placed by automatic annotation (unreviewed entries).

Member: acyl phosphate:glycerol-3-phosphate acyltransferase (EC 2.3.1.275). Genes: plsY (EV700_2689, A0A4Q7YKD6)
  an acyl phosphate + sn-glycerol 3-phosphate = a 1-acyl-sn-glycero-3-phosphate + phosphate [RHEA:34075]
Member: phosphate acyltransferase (EC 2.3.1.274). Genes: plsX (EV700_2995, A0A4V2G3J2)
  a fatty acyl-[ACP] + phosphate = an acyl phosphate + holo-[ACP] [RHEA:42292]

Pathway: phospholipid metabolism (lipid metabolism) in Fluviicoccus keumensis.
